[NiFe] hydrogenase maturation in Thermococcus camini

Class: Protein modification. Proteins placed by automatic annotation (unreviewed entries).

Member. Genes: hypF (TIRI35C_0565, A0A7G2D640)
  C-terminal L-cysteinyl-[HypE protein] + carbamoyl phosphate + ATP + H2O = C-terminal S-carboxamide-L-cysteinyl-[HypE protein] + AMP + phosphate + diphosphate + H(+) [RHEA:55636]
